Cornified envelope formation - Astyanax mexicanus (Mexican tetra)
KEGG pathway amex04382
Organism: Astyanax mexicanus (Mexican tetra) (Eukaryotes > Animals > Fishes > Characiformes)
The steps and any description are KEGG's general ones. This genome's genes are matched to them by orthology.
Class: Organismal Systems > Development and regeneration

Interactions and regulation (reference wiring, genes placed by orthology)
- Ultra-long-chain omega-hydroxy fatty acid binds the complex of krt5 group (krt5, krt8, 103027901 [KRT2], si:dkey-222n6.2, 103040875 [KRT2], 103041493 [KRT2], 103042259 [KRT2], si:dkey-222f2.1) + dsg2l/103046397 [DSG2].

Genes
- sptlc1 (103027964): serine palmitoyltransferase 1 [K00654; EC 2.3.1.50]
- sptlc2a (103038357): serine palmitoyltransferase 2 [K00654; EC 2.3.1.50]
- ugcg (103033150): ceramide glucosyltransferase [K00720; EC 2.4.1.80]
- gba1 (107196847): glucosylceramidase [K01201; EC 3.2.1.45]
- furina (103024357): furin (paired basic amino acid cleaving enzyme) a [K01349; EC 3.4.21.75]
- furinb (103043208): furin (paired basic amino acid cleaving enzyme) b isoform X1 [K01349; EC 3.4.21.75]
- si:dkeyp-50d11.2 (103021914): calpain-1 catalytic subunit [K01367; EC 3.4.22.52]
- 103023637: calpain-1 catalytic subunit-like [K01367; EC 3.4.22.52]
- capn1a (103024720): calpain 1, (mu/I) large subunit a [K01367; EC 3.4.22.52]
- 103039674: calpain-1 [K01367; EC 3.4.22.52]
- capn1 (103042634): calpain-1 catalytic subunit [K01367; EC 3.4.22.52]
- zgc:162184 (111196138): calpain-1 catalytic subunit [K01367; EC 3.4.22.52]
- blmh (103039033): bleomycin hydrolase [K01372; EC 3.4.22.40]
- padi2 (103030266): protein-arginine deiminase [K01481; EC 3.5.3.15]
- hal (103041200): histidine ammonia-lyase [K01745; EC 4.3.1.3]
- 103047391: histidine ammonia-lyase [K01745; EC 4.3.1.3]
- ppp2r1bb (103031614): serine/threonine-protein phosphatase 2A 65 kDa regulatory subunit A beta isoform [K03456]
- ppp2r1ba (103032850): protein phosphatase 2, regulatory subunit A, beta a [K03456]
- ppp2r2ca (103026423): protein phosphatase 2, regulatory subunit B, gamma a [K04354]
- ppp2r2aa (103031292): serine\/threonine-protein phosphatase 2A 55 kDa regulatory subunit B alpha isoform [K04354]
- ppp2r2ab (103036810): serine\/threonine-protein phosphatase 2A 55 kDa regulatory subunit B alpha isoform [K04354]
- ppp2r2d (103037244): serine\/threonine-protein phosphatase 2A 55 kDa regulatory subunit B delta isoform [K04354]
- ppp2r2cb (103037528): serine\/threonine-protein phosphatase 2A 55 kDa regulatory subunit B beta isoform [K04354]
- 103039288: serine\/threonine-protein phosphatase 2A 55 kDa regulatory subunit B beta isoform isoform X1 [K04354]
- ppp2r2bb (111191860): protein phosphatase 2, regulatory subunit B, beta b isoform X1 [K04354]
- ppp2caa (103024799): protein phosphatase 2 catalytic subunit alpha a [K04382; EC 3.1.3.16]
- ppp2cb (103033752): serine/threonine-protein phosphatase 2A catalytic subunit beta isoform [K04382; EC 3.1.3.16]
- ppp2cab (103045214): serine/threonine-protein phosphatase 2A catalytic subunit alpha isoform [K04382; EC 3.1.3.16]
- kdsr (103042591): 3-dehydrosphinganine reductase [K04708; EC 1.1.1.102]
- tgm1l1 (103040721): transglutaminase 1 [K05619; EC 2.3.2.13]
- tgm1 (103045480): transglutaminase 1 [K05619; EC 2.3.2.13]
- tgm5l (103043842): transglutaminase 5 [K05622; EC 2.3.2.13]
- abca12 (103032594): ATP-binding cassette, subfamily A (ABC1), member 12 [K05646]
- tjp1a (103023057): tight junction protein ZO-1 isoform X1 [K05701]
- tjp1b (103025779): tight junction protein ZO-1 isoform X7 [K05701]
- cldn3c (103021333): claudin-3 isoform X1 [K06087]
- cldn15lb (103021374): claudin 15-like b isoform X1 [K06087]
- cldn11a (103021504): claudin-11a [K06087]
- 103022432: claudin-14 [K06087]
- cldng (103023156): claudin-like protein ZF-A9 [K06087]
- 103024462: claudin-34-like [K06087]
- 103024779: claudin-22 [K06087]
- cldn7b (103024982): claudin-7-B [K06087]
- cldn11b (103025625): claudin-11b [K06087]
- cldn10c (103026878): claudin-10 [K06087]
- cldn10l2 (103027352): claudin-10 [K06087]
- 103027562: claudin-23-like [K06087]
- cldn10b (103027668): claudin-10 isoform X1 [K06087]
- 103029479: claudin-20 [K06087]
- cldn33b (103029803): putative claudin-24 [K06087]
- 103030097: claudin-23-like [K06087]
- cldnk (103030348): claudin k [K06087]
- 103030598: claudin-20 [K06087]
- 103031271: claudin-15-like isoform X1 [K06087]
- 103032228: claudin-4-like [K06087]
- 103032540: claudin-4-like [K06087]
- 103033265: claudin-4-like [K06087]
- cldn31 (103033904): claudin-9 [K06087]
- 103034216: claudin-3-like [K06087]
- cldn2 (103034351): claudin-2 [K06087]
- cldn34a (103034459): claudin-34 [K06087]
- cldni (103034911): claudin i [K06087]
- cldn7a (103035548): claudin-7-A [K06087]
- cldn10e (103038864): claudin-10 [K06087]
- cldn10d (103039383): claudin-10 [K06087]
- cldn10a (103039687): claudin-10a [K06087]
- cldn18 (103039897): claudin-18 [K06087]
- cldn26 (103040335): putative claudin-24 [K06087]
- cldn15a (103041259): claudin-15a [K06087]
- cldn8.1 (103043067): claudin-8 [K06087]
- cldn1 (103043157): claudin-1 [K06087]
- cldn12 (103044220): claudin-12 [K06087]
- 103044452: claudin-19 isoform X1 [K06087]
- cldn5b (103044497): claudin-5b [K06087]
- cldn35 (103044735): claudin-4 [K06087]
- cldn19 (103044839): claudin-19 isoform X1 [K06087]
- 103046732: claudin-4 [K06087]
- 103046798: claudin-18 isoform X1 [K06087]
- cldn5a (103047064): claudin 5a [K06087]
- 107196870: claudin-23-like [K06087]
- cldn15la (107197232): claudin 15-like a [K06087]
- 107197245: claudin-15 isoform X1 [K06087]
- 111194492: claudin-4-like [K06087]
- 111194493: claudin-4 [K06087]
- 111195803: claudin-23-like [K06087]
- si:ch73-61d6.3 (103026155): occludin [K06088]
- oclnb (103033778): occludin [K06088]
- oclna (103041966): occludin [K06088]
- 103022131: collagen alpha-5(IV) chain-like [K06237]
- col4a5 (103025672): collagen alpha-5(IV) chain isoform X2 [K06237]
- col4a3 (103026740): collagen alpha-5(IV) chain-like [K06237]
- col4a1 (103027005): collagen alpha-1(IV) chain [K06237]
- col4a4 (103027032): collagen alpha-4(IV) chain-like [K06237]
- 103028317: collagen alpha-4(IV) chain-like isoform X1 [K06237]
- col4a2 (103034461): collagen alpha-2(IV) chain isoform X1 [K06237]
- col4a6 (103038120): collagen alpha-6(IV) chain isoform X2 [K06237]
- lama3 (103024927): laminin, alpha 3/5 [K06240]
- 103029844: laminin, alpha 3/5 [K06240]
- lama5 (103047116): laminin, alpha 3/5 [K06240]
- lamb3 (103034394): laminin, beta 3 [K06244]
- lamc2 (103023426): laminin, gamma 2 [K06246]
- itga6b (103030335): integrin alpha-6-like isoform X1 [K06485]
- itga6a (103030583): integrin alpha-6 isoform X1 [K06485]
- itga6l (103033526): integrin alpha-6-like isoform X1 [K06485]
- itgb4 (103047644): integrin beta-4 isoform X1 [K06525]
- dsg2l (103034870): desmoglein 2 [K07597]
- 103046397: desmoglein 2 [K07597]
- col17a1a (103042948): collagen type XVII alpha [K07603]
- krt18a.2 (103021770): keratin, type I cytoskeletal 18-like [K07604]
- krt97 (103021958): keratin, type I cytoskeletal 19-like [K07604]
- 103022646: keratin, type I cytoskeletal 18-like [K07604]
- wu:fk65c09 (103023562): keratin, type I cytoskeletal 14-like [K07604]
- krt1-c5 (103024421): keratin, type I cytoskeletal 18-like [K07604]
- 103025419: keratin, type I cytoskeletal 18-like [K07604]
- 103026766: keratin, type I cytoskeletal 47 kDa-like isoform X1 [K07604]
- krt98 (103026778): keratin, type I cytoskeletal 13-like isoform X2 [K07604]
- krt94 (103031381): keratin, type I cytoskeletal 19-like [K07604]
- krt15 (103032543): keratin, type I cytoskeletal 50 kDa-like [K07604]
- krt1-19d (103033210): keratin, type I cytoskeletal 13-like [K07604]
- 103037584: keratin, type I cytoskeletal 18-like [K07604]
- si:ch211-243g18.2 (103040667): keratin, type I cytoskeletal 18-like [K07604]
- krt18b (103041794): keratin, type I cytoskeletal 18-like [K07604]
- 103042831: keratin, type I cytoskeletal 13-like [K07604]
- krt18a.1 (103042934): keratin, type I cytoskeletal 18 [K07604]
- 103043362: keratin, type I cytoskeletal 13-like [K07604]
- 103044360: keratin, type I cytoskeletal 13-like [K07604]
- 107197050: keratin, type I cytoskeletal 13-like [K07604]
- 107197051: keratin, type I cytoskeletal 13-like [K07604]
- 103027901: keratin, type II cytoskeletal 8-like [K07605]
- si:dkey-222n6.2 (103034344): keratin, type II cytoskeletal cochleal-like [K07605]
- 103040875: keratin, type II cytoskeletal 8-like [K07605]
- 103041493: keratin, type II cytoskeletal 8-like [K07605]
- krt5 (103041807): intermediate filament protein ON3 [K07605]
- 103042259: keratin, type II cytoskeletal 8-like [K07605]
- krt8 (103042429): keratin, type II cytoskeletal 8 [K07605]
- si:dkey-222f2.1 (103046781): intermediate filament protein ON3-like [K07605]
- zgc:123295 (111192060): trypsin-like [K08664; EC 3.4.21.-]
- st14a (103023437): LOW QUALITY PROTEIN: suppressor of tumorigenicity 14 protein homolog [K08670; EC 3.4.21.109]
- st14b (103035661): suppressor of tumorigenicity 14 protein homolog [K08670; EC 3.4.21.109]
- st14 (103037956): suppressor of tumorigenicity 14 protein homolog [K08670; EC 3.4.21.109]
- pcsk6 (103021799): proprotein convertase subtilisin/kexin type 6 [K08672; EC 3.4.21.-]
- ephx2 (103037948): bifunctional epoxide hydrolase 2 [K08726; EC 3.3.2.10, 3.1.3.76]
- slc27a1b (103024173): solute carrier family 27 (fatty acid transporter), member 1/4 [K08745; EC 6.2.1.-]
- slc27a1a (103031302): solute carrier family 27 (fatty acid transporter), member 1/4 [K08745; EC 6.2.1.-]
- slc27a4 (103037846): solute carrier family 27 (fatty acid transporter), member 1/4 [K08745; EC 6.2.1.-]
- jupb (103030730): junction plakoglobin isoform X2 [K10056]
- jupa (103045821): junction plakoglobin a [K10056]
- elovl1b (103026677): elongation of very long chain fatty acids protein 1 [K10247; EC 2.3.1.199]
- elovl1a (103047025): elongation of very long chain fatty acids protein 1 [K10247; EC 2.3.1.199]
- elovl8b (103026255): elongation of very long chain fatty acids protein 4 [K10249; EC 2.3.1.199]
- elovl4a (103035050): elongation of very long chain fatty acids protein 4 [K10249; EC 2.3.1.199]
- elovl4b (103039014): elongation of very long chain fatty acids protein 4 [K10249; EC 2.3.1.199]
- 103042978: LOW QUALITY PROTEIN: desmoplakin-like [K10381]
- dspa (103047355): desmoplakin isoform X1 [K10381]
- dst (103029801): dystonin [K10382]
- 111190098: dystonin-like isoform X1 [K10382]
- evpla (103021637): envoplakin [K10383]
- evplb (103040811): envoplakin-like [K10383]
- ppl (103044258): periplakin [K10386]
- pkp1b (103042330): LOW QUALITY PROTEIN: plakophilin-1 [K10387]
- 103024834: LOW QUALITY PROTEIN: plectin-like [K10388]
- pleca (103036668): plectin [K10388]
- plecb (103038913): plectin isoform X2 [K10388]
- ppp2r3c (103029892): serine\/threonine-protein phosphatase 2A regulatory subunit B'' subunit gamma [K11583]
- ppp2r3b (103041758): serine\/threonine-protein phosphatase 2A regulatory subunit B'' subunit beta isoform X1 [K11583]
- ppp2r3a (103045434): serine\/threonine-protein phosphatase 2A regulatory subunit B'' subunit alpha isoform X1 [K11583]
- ppp2r5d (103022659): serine/threonine-protein phosphatase 2A 56 kDa regulatory subunit delta isoform isoform X1 [K11584]
- ppp2r5cb (103025090): protein phosphatase 2, regulatory subunit B', gamma b isoform X1 [K11584]
- ppp2r5b (103030974): serine/threonine-protein phosphatase 2A 56 kDa regulatory subunit beta isoform [K11584]
- ppp2r5ea (103032801): protein phosphatase 2, regulatory subunit B', epsilon [K11584]
- ppp2r5a (103036695): serine/threonine-protein phosphatase 2A 56 kDa regulatory subunit alpha isoform [K11584]
- ppp2r5ca (103040906): serine/threonine-protein phosphatase 2A 56 kDa regulatory subunit gamma isoform isoform X1 [K11584]
- ppp2r5eb (103042799): protein phosphatase 2, regulatory subunit B', epsilon isoform X1 [K11584]
- pkp2 (103028799): plakophilin 2 [K12642]
- abhd5a (103032876): 1-acylglycerol-3-phosphate O-acyltransferase ABHD5 [K13699; EC 2.3.1.51]
- col7a1 (103030491): collagen type VII alpha [K16628]
- gba2 (103034502): non-lysosomal glucosylceramidase [K17108; EC 3.2.1.45]
- s100a10a (103044950): protein S100-A10a [K17274]
- s100a10b (111193433): protein S100-A10b [K17274]
- 103023101: protein S100-A4 [K23761]
- s100a11 (103038483): protein S100-A11/13 [K23765]
- 103046199: protein S100-A11/13 [K23765]
- s100u (103038791): protein S100-A16 [K23768]
- si:ch211-105c13.3 (111193431): protein S100-A16 [K23768]
- cers3a (103027875): very-long-chain ceramide synthase / ultra-long-chain ceramide synthase [K24622; EC 2.3.1.297, 2.3.1.298]
- cers3b (103029792): very-long-chain ceramide synthase / ultra-long-chain ceramide synthase [K24622; EC 2.3.1.297, 2.3.1.298]
- kazna (103022016): kazrin [K28344]
- kaznb (103038447): kazrin [K28344]
- pkp3b (103025382): plakophilin 3 [K28841]
- pkp3a (103046265): plakophilin 3 [K28841]
